One subsystem of EMBL GEMs Streptomyces indicus CGMCC 4 5727, a genome-scale metabolic model of Streptomyces indicus CGMCC 4 5727: 9 reactions and 18 genes.
The model file names no subsystems; reactions are grouped by the subsystem or pathway that their identifiers have in BiGG, VMH, KEGG or MetaCyc, so a group may be only a fragment of its pathway.

reaction | equation | compartment | EC | gene rule | PMID
Alanyl aminopeptidase (cys-gly) | Cys-Gly + H2O -> L-Cysteine + Glycine | cytosol | 3.4.13.18 | WP_093609447.1 or WP_093610271.1 or WP_093615532.1 | -
Cysteine Desulfhydrase | L-Cysteine + H2O -> Hydrogen sulfide + Ammonium + Pyruvate | cytosol | 4.4.1.8 | WP_093610572.1 | -
Cysteine synthase | O-Acetyl-L-serine + Hydrogen sulfide -> Acetate + L-Cysteine + H+ | cytosol | 2.5.1.65 | WP_093607671.1 or WP_093612300.1 or WP_093613437.1 | -
Sulfate adenyltransferase | ATP + GTP + H2O + Sulfate -> Adenosine 5'-phosphosulfate + GDP + Phosphate + Diphosphate | cytosol | 2.7.7.4 | WP_093613742.1 or (WP_093607619.1 and WP_093607620.1) | -
Adenylyl-sulfate kinase | Adenosine 5'-phosphosulfate + ATP -> ADP + H+ + 3'-Phosphoadenylyl sulfate | cytosol | 2.7.1.25 | WP_093607618.1 or WP_093612459.1 or (WP_093607619.1 and WP_093607620.1) | -
Phosphoadenylyl-sulfate reductase (thioredoxin) | 3'-Phosphoadenylyl sulfate + Reduced thioredoxin -> 2 H+ + Adenosine 3',5'-bisphosphate + Sulfite + Oxidized thioredoxin | cytosol | 1.8.4.8 | WP_093606954.1 or WP_093607617.1 or WP_093614392.1 | -
3',5'-bisphosphate nucleotidase | H2O + Adenosine 3',5'-bisphosphate -> AMP + Phosphate | cytosol | 3.1.3.7 | WP_093606704.1 | -
Serine O-acetyltransferase | Acetyl-CoA + L-Serine <-> O-Acetyl-L-serine + Coenzyme A | cytosol | 2.3.1.30 | WP_093614710.1 | -
O-acetyl-L-serine sulfhydrylase | O-Acetyl-L-serine + Thiosulfate -> Acetate + S-Sulfo-L-cysteine | cytosol | 2.5.1.47 | WP_093607026.1 | -

Genes: WP_093607618.1, WP_093612459.1, WP_093607619.1, WP_093607620.1, WP_093609447.1, WP_093610271.1, WP_093615532.1, WP_093606704.1, WP_093610572.1, WP_093607671.1, WP_093612300.1, WP_093613437.1, WP_093606954.1, WP_093607617.1, WP_093614392.1, WP_093613742.1, WP_093614710.1, WP_093607026.1

Subsystem: Cysteine Metabolism